L-homocysteine biosynthesis in Persephonella marina EX-H1

Class: Amino-acid biosynthesis. Proteins placed by automatic annotation (unreviewed entries).

Sub-pathway: L-homocysteine from S-adenosyl-L-homocysteine
Step 1 of 1: adenosylhomocysteinase (EC 3.13.2.1). Genes: ahcY (PERMA_0556, C0QUI0)
  S-adenosyl-L-homocysteine + H2O = L-homocysteine + adenosine [RHEA:21708]
